Pathway: Steroid biosynthesis - Benincasa hispida (wax gourd)
KEGG pathway bhj00100
Organism: Benincasa hispida (wax gourd) (Eukaryotes > Plants > Eudicots > Cucumber family)
Genes are placed on KEGG's reference pathway by orthology. The organism may not use every step.
Class: Metabolism > Lipid metabolism

[Phytosterol biosynthesis, squalene 2,3-epoxide => campesterol/sitosterol (module M00917, complete in this genome)]
Step 1: (S)-2,3-Epoxysqualene <=> Cycloartenol (R03200, EC 5.4.99.8). Catalysed by cycloartenol synthase: 120085608.
Step 2: Cycloartenol => 24-Methylidenecycloartanol. Cycloartenol + S-Adenosyl-L-methionine <=> 24-Methylidenecycloartanol + S-Adenosyl-L-homocysteine (R07481, EC 2.1.1.41). Catalysed by sterol 24-C-methyltransferase: 120091030, 120089794.
Step 3: 24-Methylidenecycloartanol => 3beta-Hydroxy-4beta,14alpha-dimethyl-9beta,19-cyclo-5alpha-ergost-24(24(1))-en-4alpha-carboxylate. 24-Methylidenecycloartanol + 6 Ferrocytochrome b5 + 3 Oxygen + 6 H+ <=> 3beta-Hydroxy-4beta,14alpha-dimethyl-9beta,19-cyclo-5alpha-ergost-24(24(1))-en-4alpha-carboxylate + 6 Ferricytochrome b5 + 4 H2O (R12377, EC 1.14.18.10). Catalysed by plant 4,4-dimethylsterol C-4alpha-methyl-monooxygenase: 120069239.
Step 4: 3beta-Hydroxy-4beta,14alpha-dimethyl-9beta,19-cyclo-5alpha-ergost-24(24(1))-en-4alpha-carboxylate => Cycloeucalenone. 3beta-Hydroxy-4beta,14alpha-dimethyl-9beta,19-cyclo-5alpha-ergost-24(24(1))-en-4alpha-carboxylate + NAD+ <=> Cycloeucalenone + NADH + CO2 + H+ (R12371, EC 1.1.1.418). Catalysed by plant 3beta-hydroxysteroid-4alpha-carboxylate 3-dehydrogenase: 120085819, 120075097.
Step 5: Cycloeucalenone => Cycloeucalenol. Reaction R12399. No gene is listed for this step.
Step 6: Cycloeucalenol <=> Obtusifoliol (R03775, EC 5.5.1.9). Catalysed by cycloeucalenol cycloisomerase: CPI1 (120082504).
Step 7: Obtusifoliol => 4alpha-Methyl-5alpha-ergosta-8,14,24(28)-trien-3beta-ol. Obtusifoliol + 3 [Reduced NADPH---hemoprotein reductase] + 3 Oxygen <=> 4alpha-Methyl-5alpha-ergosta-8,14,24(28)-trien-3beta-ol + Formate + 3 [Oxidized NADPH---hemoprotein reductase] + 4 H2O (R05731, EC 1.14.14.154). Catalysed by sterol 14alpha-demethylase: CYP51G1 (120073775).
Step 8: 4alpha-Methyl-5alpha-ergosta-8,14,24(28)-trien-3beta-ol => 4alpha-Methylfecosterol. 4alpha-Methyl-5alpha-ergosta-8,14,24(28)-trien-3beta-ol + NADPH + H+ <=> 4alpha-Methylfecosterol + NADP+ (R07483, EC 1.3.1.70). Catalysed by Delta14-sterol reductase: FK (120090521).
Step 9: 4alpha-Methylfecosterol <=> 24-Methylenelophenol (R07484, EC 5.3.3.5). Catalysed by cholestenol Delta-isomerase: HYD1 (120072667).
Step 10: 24-Methylenelophenol => 24-Ethylidenelophenol. S-Adenosyl-L-methionine + 24-Methylenelophenol <=> S-Adenosyl-L-homocysteine + 24-Ethylidenelophenol (R05776, EC 2.1.1.143). Catalysed by 24-methylenesterol C-methyltransferase: 120086466.
Step 11: 24-Ethylidenelophenol => 4alpha-Carboxy-stigmasta-7,24(24(1))-dien-3beta-ol. 24-Ethylidenelophenol + 6 Ferrocytochrome b5 + 3 Oxygen + 6 H+ <=> 4alpha-Carboxy-stigmasta-7,24(24(1))-dien-3beta-ol + 6 Ferricytochrome b5 + 4 H2O (R12379, EC 1.14.18.11). Catalysed by plant 4alpha-monomethylsterol monooxygenase: 120082510.
Step 12: 4alpha-Carboxy-stigmasta-7,24(24(1))-dien-3beta-ol => Avenastenone. 4alpha-Carboxy-stigmasta-7,24(24(1))-dien-3beta-ol + NAD+ <=> Avenastenone + NADH + CO2 + H+ (R12376, EC 1.1.1.418). Catalysed by plant 3beta-hydroxysteroid-4alpha-carboxylate 3-dehydrogenase: 120085819, 120075097.
Step 13: Avenastenone => Delta7-Avenasterol. Reaction R12401. No gene is listed for this step.
Step 14: Delta7-Avenasterol => 5-Dehydroavenasterol. Delta7-Avenasterol + 2 Ferrocytochrome b5 + Oxygen + 2 H+ <=> 5-Dehydroavenasterol + 2 Ferricytochrome b5 + 2 H2O (R07486, EC 1.14.19.20). Catalysed by Delta7-sterol 5-desaturase: 120082841.
Step 15: 5-Dehydroavenasterol <=> Isofucosterol (R07487, EC 1.3.1.21). Catalysed by 7-dehydrocholesterol reductase: DWF5 (120086035).
Step 16: Isofucosterol => beta-Sitosterol. Isofucosterol + NADPH + H+ <=> beta-Sitosterol + NADP+ (R07488, EC 1.3.1.-). Catalysed by Delta24-sterol reductase: 120070196, DWF1 (120086037).
Step 17: From the product of step 9: 24-Methylenelophenol => 3beta-Hydroxyergosta-7,24(24(1))-dien-4alpha-carboxylate. 24-Methylenelophenol + 6 Ferrocytochrome b5 + 3 Oxygen + 6 H+ <=> 3beta-Hydroxyergosta-7,24(24(1))-dien-4alpha-carboxylate + 6 Ferricytochrome b5 + 4 H2O (R12378, EC 1.14.18.11). Catalysed by plant 4alpha-monomethylsterol monooxygenase: 120082510.
Step 18: 3beta-Hydroxyergosta-7,24(24(1))-dien-4alpha-carboxylate => Episterone. 3beta-Hydroxyergosta-7,24(24(1))-dien-4alpha-carboxylate + NAD+ <=> Episterone + NADH + CO2 + H+ (R12375, EC 1.1.1.418). Catalysed by plant 3beta-hydroxysteroid-4alpha-carboxylate 3-dehydrogenase: 120085819, 120075097.
Step 19: Episterone => Episterol. Reaction R12400. No gene is listed for this step.
Step 20: Episterol => 5-Dehydroepisterol. Episterol + 2 Ferrocytochrome b5 + Oxygen + 2 H+ <=> 5-Dehydroepisterol + 2 Ferricytochrome b5 + 2 H2O (R07491, EC 1.14.19.20). Catalysed by Delta7-sterol 5-desaturase: 120082841.
Step 21: 5-Dehydroepisterol <=> 24-Methylenecholesterol (R07492, EC 1.3.1.21). Catalysed by 7-dehydrocholesterol reductase: DWF5.
Step 22: 24-Methylenecholesterol => Campesterol. 24-Methylenecholesterol + NADPH + H+ <=> Campesterol + NADP+ (R07493, EC 1.3.1.-). Catalysed by Delta24-sterol reductase: 120070196, DWF1.

[Cholesterol biosynthesis, FPP => cholesterol (module M00101, partly present)]
Step 1: trans,trans-Farnesyl diphosphate => Presqualene diphosphate. 2 trans,trans-Farnesyl diphosphate <=> Diphosphate + Presqualene diphosphate (R00702, EC 2.5.1.21). Catalysed by farnesyl-diphosphate farnesyltransferase: 120088762.
Step 2: Presqualene diphosphate => Squalene. Presqualene diphosphate + NADPH + H+ <=> Diphosphate + Squalene + NADP+ (R02872, EC 2.5.1.21). Catalysed by farnesyl-diphosphate farnesyltransferase: 120088762.
Step 3: Squalene => (S)-2,3-Epoxysqualene. Squalene + Oxygen + [Reduced NADPH---hemoprotein reductase] <=> (S)-2,3-Epoxysqualene + [Oxidized NADPH---hemoprotein reductase] + H2O (R02874, EC 1.14.14.17). Catalysed by squalene monooxygenase: 120087280, 120076479, 120077762.
Step 4: (S)-2,3-Epoxysqualene => Lanosterol. Reaction R03199. No gene is listed for this step.
Step 5: Lanosterol => 4,4-Dimethyl-5alpha-cholesta-8,14,24-trien-3beta-ol. Lanosterol + 3 [Reduced NADPH---hemoprotein reductase] + 3 Oxygen <=> 4,4-Dimethyl-5alpha-cholesta-8,14,24-trien-3beta-ol + Formate + 3 [Oxidized NADPH---hemoprotein reductase] + 4 H2O (R05640, EC 1.14.14.154). Catalysed by sterol 14alpha-demethylase: CYP51G1.
Step 6: 4,4-Dimethyl-5alpha-cholesta-8,14,24-trien-3beta-ol => 14-Demethyllanosterol. 14-Demethyllanosterol + NADP+ <=> 4,4-Dimethyl-5alpha-cholesta-8,14,24-trien-3beta-ol + NADPH + H+ (R05639, EC 1.3.1.70). Catalysed by Delta14-sterol reductase: FK.
Step 7: 14-Demethyllanosterol => 4alpha-Methylzymosterol-4-carboxylate. Reaction R07509. No gene is listed for this step.
Step 8: 4alpha-Methylzymosterol-4-carboxylate => 3-Keto-4-methylzymosterol. Reaction R07494. No gene is listed for this step.
Step 9: 3-Keto-4-methylzymosterol => 4alpha-Methylzymosterol. Reaction R07495. No gene is listed for this step.
Step 10: 4alpha-Methylzymosterol => 4alpha-Carboxy-5alpha-cholesta-8,24-dien-3beta-ol. Reaction R12403. No gene is listed for this step.
Step 11: 4alpha-Carboxy-5alpha-cholesta-8,24-dien-3beta-ol => Zymosterone. Reaction R12404. No gene is listed for this step.
Step 12: Zymosterone => Zymosterol. Reaction R12405. No gene is listed for this step.
Step 13: Zymosterol <=> 5alpha-Cholest-8-en-3beta-ol. Zymosterol + NADPH + H+ <=> 5alpha-Cholest-8-en-3beta-ol + NADP+ (R07498, EC 1.3.1.72). Catalysed by Delta24-sterol reductase: 120070196, DWF1.
Step 14: 5alpha-Cholest-8-en-3beta-ol => Lathosterol. Lathosterol <=> 5alpha-Cholest-8-en-3beta-ol (R03353, EC 5.3.3.5). Catalysed by cholestenol Delta-isomerase: HYD1.
Step 15: Lathosterol => 7-Dehydrocholesterol. Lathosterol + 2 Ferrocytochrome b5 + Oxygen + 2 H+ <=> 7-Dehydrocholesterol + 2 Ferricytochrome b5 + 2 H2O (R07215, EC 1.14.19.20). Catalysed by Delta7-sterol 5-desaturase: 120082841.
Step 16: 7-Dehydrocholesterol => Cholesterol. Cholesterol + NAD+ <=> 7-Dehydrocholesterol + NADH + H+ (R01451, EC 1.3.1.21). Catalysed by 7-dehydrocholesterol reductase: DWF5. Alternatively: Cholesterol + NADP+ <=> 7-Dehydrocholesterol + NADPH + H+ (R01456, EC 1.3.1.21). Catalysed by 7-dehydrocholesterol reductase: DWF5.

[Further reactions]
* Zymosterol => Fecosterol. S-Adenosyl-L-methionine + Zymosterol <=> S-Adenosyl-L-homocysteine + Fecosterol (R04427, EC 2.1.1.41). Catalysed by sterol 24-C-methyltransferase: 120091030, 120089794.
* beta-Sitosterol => Stigmasterol. beta-Sitosterol + NADPH + H+ + Oxygen <=> Stigmasterol + NADP+ + 2 H2O (R07489, EC 1.14.19.41). Catalysed by sterol 22-desaturase: 120074625.
* Episterol => 5,7,24(28)-Ergostatrienol. Episterol + 2 Ferrocytochrome b5 + Oxygen + 2 H+ <=> 5,7,24(28)-Ergostatrienol + 2 Ferricytochrome b5 + 2 H2O (R07505). Catalysed by Delta7-sterol 5-desaturase: 120082841.
* 24-Methylenecholesterol => 24-epi-Campesterol. 24-Methylenecholesterol + NADPH + H+ <=> 24-epi-Campesterol + NADP+ (R11096, EC 1.3.1.-). Catalysed by Delta24-sterol reductase: 120070196, DWF1.
* 24-epi-Campesterol => Brassicasterol. 24-epi-Campesterol + NADPH + H+ + Oxygen <=> Brassicasterol + NADP+ + 2 H2O (R11097, EC 1.14.19.41). Catalysed by sterol 22-desaturase: 120074625.
* Lanosterol <=> 24,25-Dihydrolanosterol. Lanosterol + NADPH + H+ <=> 24,25-Dihydrolanosterol + NADP+ (R03689, EC 1.3.1.72). Catalysed by Delta24-sterol reductase: 120070196, DWF1.
* Lanosterol => 4,4-Dimethyl-5alpha-cholesta-8,14,24-trien-3beta-ol. Lanosterol + 6 Reduced ferredoxin + 6 H+ + 3 Oxygen <=> 4,4-Dimethyl-5alpha-cholesta-8,14,24-trien-3beta-ol + Formate + 6 Oxidized ferredoxin + 4 H2O (R12323, EC 1.14.15.36). Catalysed by sterol 14alpha-demethylase: CYP51G1.
* 14-Demethyllanosterol <=> 4,4-Dimethyl-5alpha-cholesta-8-en-3beta-ol. 14-Demethyllanosterol + NADPH + H+ <=> 4,4-Dimethyl-5alpha-cholesta-8-en-3beta-ol + NADP+ (R07499, EC 1.3.1.72). Catalysed by Delta24-sterol reductase: 120070196, DWF1.
* Zymosterol <=> 5alpha-Cholesta-7,24-dien-3beta-ol (R04804, EC 5.3.3.5). Catalysed by cholestenol Delta-isomerase: HYD1.
* 7-Dehydrodesmosterol <=> 7-Dehydrocholesterol. 7-Dehydrodesmosterol + NADPH + H+ <=> 7-Dehydrocholesterol + NADP+ (R07507, EC 1.3.1.72). Catalysed by Delta24-sterol reductase: 120070196, DWF1.
* Lathosterol <=> 5alpha-Cholesta-7,24-dien-3beta-ol. Lathosterol + NADP+ <=> 5alpha-Cholesta-7,24-dien-3beta-ol + NADPH + H+ (R05703, EC 1.3.1.72). Catalysed by Delta24-sterol reductase: 120070196, DWF1.
* Cholesterol <=> Desmosterol. Cholesterol + NADP+ <=> Desmosterol + H+ + NADPH (R01457, EC 1.3.1.72). Catalysed by Delta24-sterol reductase: 120070196, DWF1.
* Cholesterol ester => Cholesterol. Cholesterol ester + H2O <=> Cholesterol + Fatty acid (R01462, EC 3.1.1.13). Catalysed by lysosomal acid lipase/cholesteryl ester hydrolase: MPL1 (120073144), 120077062; TAG lipase / steryl ester hydrolase / phospholipase A2 / LPA acyltransferase: SDP1 (120073157).

[Modules complete in this genome]
* Phytosterol biosynthesis, squalene 2,3-epoxide => campesterol/sitosterol (M00917)
